Nitrate reduction (assimilation) in Saitoella complicata NRRL Y-17804

Class: Nitrogen metabolism. Proteins placed by automatic annotation (unreviewed entries).

Member: nitrite reductase [NAD(P)H] (EC 1.7.1.4); nitrite reductase (NADH) (EC 1.7.1.15). Genes: G7K_0309-t1 (A0A0E9N8N9)
  NH4(+) + 3 NAD(+) + 2 H2O = nitrite + 3 NADH + 5 H(+) [RHEA:24628]
  NH4(+) + 3 NADP(+) + 2 H2O = nitrite + 3 NADPH + 5 H(+) [RHEA:24632]
